Fatty acid oxidation in Clostridium clostridioforme 90A6
Subsystem of AGORA2 Clostridium clostridioforme 90A6, a genome-scale metabolic model of Clostridium clostridioforme 90A6, version 2.01. It holds 13 reactions and 27 genes.

1. acetyl-CoA C-acyltransferase (butanoyl-CoA) (r) (ACACT2r), EC 2.3.1.16
   Acetyl-CoA + Butanoyl-CoA ⇌ 3-Oxohexanoyl-CoA + Coenzyme A  (cytosol)
   Genes: (HMPREF1083_RS06175 or HMPREF1083_RS29040 or WP_002584618.1 or HMPREF1083_RS07915 or HMPREF1083_RS12130) or (WP_002584280.1 or HMPREF1083_RS12130 or HMPREF1083_RS06175 or WP_002588536.1 or HMPREF1083_RS29040 or HMPREF1083_RS07915)

2. acetyl-CoA C-acyltransferase (hexanoyl-CoA) (r) (ACACT3r), EC 2.3.1.16
   Acetyl-CoA + Hexanoyl-CoA (n-C6:0CoA) ⇌ 3-Oxooctanoyl-CoA + Coenzyme A  (cytosol)
   Genes: HMPREF1083_RS07915 or WP_002584618.1 or HMPREF1083_RS29040 or HMPREF1083_RS06175 or HMPREF1083_RS12130

3. acetyl-CoA C-acyltransferase (octanoyl-CoA) (r) (ACACT4r), EC 2.3.1.16
   Acetyl-CoA + Octanoyl-CoA (n-C8:0CoA) ⇌ 3-Oxodecanoyl-CoA + Coenzyme A  (cytosol)
   Genes: HMPREF1083_RS06175 or HMPREF1083_RS29040 or WP_002584618.1 or HMPREF1083_RS07915 or HMPREF1083_RS12130

4. acetyl-CoA C-acyltransferase (decanoyl-CoA) (r) (ACACT5r), EC 2.3.1.16
   Acetyl-CoA + Decanoyl-CoA (n-C10:0CoA) ⇌ 3-Oxododecanoyl-CoA + Coenzyme A  (cytosol)
   Genes: HMPREF1083_RS12130 or HMPREF1083_RS07915 or WP_002584618.1 or HMPREF1083_RS06175 or HMPREF1083_RS29040

5. acetyl-CoA C-acyltransferase (dodecanoyl-CoA) (r) (ACACT6r), EC 2.3.1.16
   Acetyl-CoA + Dodecanoyl-CoA (n-C12:0CoA) ⇌ 3-Oxotetradecanoyl-CoA + Coenzyme A  (cytosol)
   Genes: HMPREF1083_RS29040 or HMPREF1083_RS06175 or HMPREF1083_RS07915 or WP_002584618.1 or HMPREF1083_RS12130

6. acetyl-CoA C-acyltransferase (tetradecanoyl-CoA) (r) (ACACT7r), EC 2.3.1.16
   Acetyl-CoA + Tetradecanoyl-CoA (n-C14:0CoA) ⇌ 3-oxopalmitoyl-CoA(4-) + Coenzyme A  (cytosol)
   Genes: HMPREF1083_RS12130 or HMPREF1083_RS29040 or HMPREF1083_RS06175 or WP_002584618.1 or HMPREF1083_RS07915

7. O-Acylcarnitine acylhydrolase (ACAH)
   Water + O-Acylcarnitine ⇌ R total + L-Carnitine + proton  (cytosol)
   Genes: WP_002586759.1 or HMPREF1083_RS19320 or HMPREF1083_RS18705 or HMPREF1083_RS13485

8. Acetyl Coenzyme A Acp Transacylase (ACOATA), EC 2.3.1.38
   acyl carrier protein + Acetyl-CoA ⇌ Acetyl-ACP + Coenzyme A  (cytosol)
   Genes: HMPREF1083_RS07575 and HMPREF1083_RS07550

9. (3S)-3-Hydroxyacyl-CoA:NAD+ oxidoreductase (HACLCOAOR)
   (S)-3-Hydroxyacyl-CoA + Nicotinamide adenine dinucleotide ⇌ 3-Oxoacyl-CoA + proton + Nicotinamide adenine dinucleotide - reduced  (cytosol)
   Genes: HMPREF1083_RS29030

10. (S)-3-Hydroxybutanoyl-CoA:NADP+ oxidoreductase (HBCOAOR)
   3-Hydroxybutanoyl-CoA + Nicotinamide adenine dinucleotide phosphate ⇌ Acetoacetyl-CoA + 2 proton + Nicotinamide adenine dinucleotide phosphate - reduced  (cytosol)
   Genes: HMPREF1083_RS29030 or HMPREF1083_RS29075 or HMPREF1083_RS18700 or WP_002584619.1 or HMPREF1083_RS07920

11. Malonyl Coenzyme A-Acp Transacylase (MCOATA), EC 2.3.1.85
   acyl carrier protein + Malonyl-CoA ⇌ Coenzyme A + Malonyl-[acyl-carrier protein]  (cytosol)
   Genes: WP_002584548.1 or HMPREF1083_RS07560

12. Palmitoyl-CoA:retinol O-acyltransferase (PCOAAT)
   O2 + Palmitoyl-CoA (n-C16:0CoA) + All-trans-Retinol → Retinyl Palmitate + Coenzyme A + Water  (cytosol)
   Genes: HMPREF1083_RS06580 or WP_002583273.1 or HMPREF1083_RS00640 or WP_002584357.1

13. (5-Glutamyl)-Peptide:Amino-Acid 5-Glutamyltransferase Arachidonic Acid Metabolism (r0641), EC 3.4.19.14
   Water + leukotriene C4(2-) ⇌ L-glutamate + Leukotriene D4  (cytosol)
   Genes: WP_002584579.1 or WP_002584709.1 or WP_002587574.1